Pentose phosphate pathway in Thinocorus orbignyianus

Class: Carbohydrate degradation. Proteins placed by automatic annotation (unreviewed entries).

Sub-pathway: D-ribose 5-phosphate from D-ribulose 5-phosphate (non-oxidative stage)
Step 1 of 1: ribose-5-phosphate isomerase (EC 5.3.1.6). Genes: Rpia (THIORB_R06607, A0A7L1XHH1)
  aldehydo-D-ribose 5-phosphate = D-ribulose 5-phosphate [RHEA:14657]

Sub-pathway: D-glyceraldehyde 3-phosphate and beta-D-fructose 6-phosphate from D-ribose 5-phosphate and D-xylulose 5-phosphate (non-oxidative stage)
Step 2 of 3: transaldolase (EC 2.2.1.2). Genes: Taldo1 (THIORB_R02338, A0A7L1X6N3)
  D-sedoheptulose 7-phosphate + D-glyceraldehyde 3-phosphate = D-erythrose 4-phosphate + beta-D-fructose 6-phosphate [RHEA:17053]

Sub-pathway: D-ribulose 5-phosphate from D-glucose 6-phosphate (oxidative stage)
Step 2 of 3: 6-phosphogluconolactonase (EC 3.1.1.31). Genes: Pgls (THIORB_R10078, A0A7L1XB69)
  6-phospho-D-glucono-1,5-lactone + H2O = 6-phospho-D-gluconate + H(+) [RHEA:12556]
Step 2 of 3: 6-phosphogluconolactonase (EC 3.1.1.31); glucose-6-phosphate dehydrogenase (NADP(+)) (EC 1.1.1.49); glucose-6-phosphate dehydrogenase [NAD(P)(+)] (EC 1.1.1.363); glucose 1-dehydrogenase [NAD(P)(+)] (EC 1.1.1.47). Genes: H6pd (THIORB_R03774, A0A7L1X1A1)
  6-phospho-D-glucono-1,5-lactone + H2O = 6-phospho-D-gluconate + H(+) [RHEA:12556]
  D-glucose 6-phosphate + NADP(+) = 6-phospho-D-glucono-1,5-lactone + NADPH + H(+) [RHEA:15841]
  D-glucose 6-phosphate + NAD(+) = 6-phospho-D-glucono-1,5-lactone + NADH + H(+) [RHEA:38215]
  D-glucosamine 6-phosphate + NADP(+) = 2-amino-2-deoxy-6-phospho-D-glucono-1,5-lactone + NADPH + 2 H(+) [RHEA:62088]
  D-galactose 6-phosphate + NAD(+) = 6-phospho-D-galactono-1,5-lactone + NADH + H(+) [RHEA:62076]
  D-glucose + NADP(+) = D-glucono-1,5-lactone + NADPH + H(+) [RHEA:14405]
  2-deoxy-D-glucose 6-phosphate + NADP(+) = 2-deoxy-6-phospho-D-glucono-1,5-lactone + NADPH + H(+) [RHEA:62068]
  2-deoxy-D-glucose 6-phosphate + NAD(+) = 2-deoxy-6-phospho-D-glucono-1,5-lactone + NADH + H(+) [RHEA:62064]
  D-glucose + NAD(+) = D-glucono-1,5-lactone + NADH + H(+) [RHEA:14293]
  D-glucose 6-sulfate + NADP(+) = 6-sulfo-D-glucono-1,5-lactone + NADPH + H(+) [RHEA:62080]
  D-galactose 6-phosphate + NADP(+) = 6-phospho-D-galactono-1,5-lactone + NADPH + H(+) [RHEA:62072]
Step 3 of 3: phosphogluconate dehydrogenase (NADP(+)-dependent, decarboxylating) (EC 1.1.1.44). Genes: Pgd (THIORB_R10597, A0A7L1XIE7)
  6-phospho-D-gluconate + NADP(+) = D-ribulose 5-phosphate + CO2 + NADPH [RHEA:10116]
